Purine biosynthesis in Chryseolinea soli KIS68-18

Genome GCF_003589925.1 (Bacteroidota); 15 of 20 orthologous groups present.

- PurF, Glutamine phosphoribosylpyrophosphate amidotransferase (COG0034; EC 2.4.2.14): D4L85_RS12830 (WP_119758764.1, 627 aa)
  5-phospho-beta-D-ribosylamine + L-glutamate + diphosphate = 5-phospho-alpha-D-ribose 1-diphosphate + L-glutamine + H2O
- PurD, Phosphoribosylamine-glycine ligase (COG0151; EC 6.3.4.13): D4L85_RS06280 (WP_119753499.1, 428 aa)
  5-phospho-beta-D-ribosylamine + glycine + ATP = N(1)-(5-phospho-beta-D-ribosyl)glycinamide + ADP + phosphate + H(+)
- PurN, Folate-dependent phosphoribosylglycinamide formyltransferase (COG0299; EC 2.1.2.2): D4L85_RS09890 (WP_119754164.1, 193 aa)
  N(1)-(5-phospho-beta-D-ribosyl)glycinamide + (6R)-10-formyltetrahydrofolate = N(2)-formyl-N(1)-(5-phospho-beta-D-ribosyl)glycinamide + (6S)-5,6,7,8-tetrahydrofolate + H(+)
- PurL1, Phosphoribosylformylglycinamidine (FGAM) synthase, synthetase domain (COG0046; EC 6.3.5.3): D4L85_RS29755 (WP_119757769.1, 1229 aa)
  N(2)-formyl-N(1)-(5-phospho-beta-D-ribosyl)glycinamide + L-glutamine + ATP + H2O = 2-formamido-N(1)-(5-O-phospho-beta-D-ribosyl)acetamidine + L-glutamate + ADP + phosphate + H(+)
- PurL2, Phosphoribosylformylglycinamidine (FGAM) synthase, glutamine amidotransferase domain (COG0047; EC 6.3.5.3): D4L85_RS29755 (WP_119757769.1, 1229 aa)
  N(2)-formyl-N(1)-(5-phospho-beta-D-ribosyl)glycinamide + L-glutamine + ATP + H2O = 2-formamido-N(1)-(5-O-phospho-beta-D-ribosyl)acetamidine + L-glutamate + ADP + phosphate + H(+)
- PurM, Phosphoribosylaminoimidazole (AIR) synthetase (COG0150; EC 6.3.3.1): D4L85_RS08180 (WP_119758703.1, 387 aa)
  2-formamido-N(1)-(5-O-phospho-beta-D-ribosyl)acetamidine + ATP = 5-amino-1-(5-phospho-beta-D-ribosyl)imidazole + ADP + phosphate + H(+)
- PurK, Phosphoribosylaminoimidazole carboxylase (NCAIR synthetase) (COG0026; EC 6.3.4.18): D4L85_RS08870 (WP_236849107.1, 358 aa)
  5-amino-1-(5-phospho-beta-D-ribosyl)imidazole + hydrogencarbonate + ATP = 5-carboxyamino-1-(5-phospho-D-ribosyl)imidazole + ADP + phosphate + 2 H(+)
- PurE, Phosphoribosylcarboxyaminoimidazole (NCAIR) mutase (COG0041; EC 5.4.99.18): D4L85_RS08865 (WP_119753985.1, 170 aa)
  5-carboxyamino-1-(5-phospho-D-ribosyl)imidazole + H(+) = 5-amino-1-(5-phospho-D-ribosyl)imidazole-4-carboxylate
- PurC, Phosphoribosylaminoimidazole-succinocarboxamide (SAICAR) synthase (COG0152; EC 6.3.2.6): D4L85_RS28000 (WP_119757407.1, 320 aa)
  5-amino-1-(5-phospho-D-ribosyl)imidazole-4-carboxylate + L-aspartate + ATP = (2S)-2-[5-amino-1-(5-phospho-beta-D-ribosyl)imidazole-4-carboxamido]succinate + ADP + phosphate + 2 H(+)
- PurB, Adenylosuccinate lyase (COG0015; EC 4.3.2.2): D4L85_RS30030 (WP_119757821.1, 445 aa)
  (1) N(6)-(1,2-dicarboxyethyl)-AMP = fumarate + AMP. (2) (2S)-2-[5-amino-1-(5-phospho-beta-D-ribosyl)imidazole-4-carboxamido]succinate = 5-amino-1-(5-phospho-beta-D-ribosyl)imidazole-4-carboxamide + fumarate
- PurH, Phosphoribosylaminoimidazolecarboxamide formyltransferase (AICAR transformylase) (COG0138; EC 2.1.2.3): D4L85_RS09840 (WP_119754154.1, 508 aa)
  (6R)-10-formyltetrahydrofolate + 5-amino-1-(5-phospho-beta-D-ribosyl)imidazole-4-carboxamide = 5-formamido-1-(5-phospho-D-ribosyl)imidazole-4-carboxamide + (6S)-5,6,7,8-tetrahydrofolate
- PurA, Adenylosuccinate synthase (COG0104; EC 6.3.4.4): D4L85_RS03640 (WP_119753036.1, 429 aa)
  IMP + L-aspartate + GTP = N(6)-(1,2-dicarboxyethyl)-AMP + GDP + phosphate + 2 H(+)
- GuaB, IMP dehydrogenase/GMP reductase (COG0516; EC 1.1.1.205): D4L85_RS11050 (WP_119758745.1, 490 aa)
  IMP + NAD(+) + H2O = XMP + NADH + H(+)
- GuaA1, GMP synthase, glutamine amidotransferase domain (COG0518; EC 6.3.5.2): D4L85_RS32195 (WP_119758212.1, 508 aa)
  XMP + L-glutamine + ATP + H2O = GMP + L-glutamate + AMP + diphosphate + 2 H(+)
- GuaA2, GMP synthase, PP-ATPase domain/subunit (COG0519; EC 6.3.5.2): D4L85_RS32195 (WP_119758212.1, 508 aa)
  XMP + L-glutamine + ATP + H2O = GMP + L-glutamate + AMP + diphosphate + 2 H(+)
Not found in this genome: PurT (COG0027), PurU (COG0788), PurS (COG1828), PurP (COG1759), PurO (COG3363)
